Organism: Talaromyces rugulosus. Proteins placed by automatic annotation (unreviewed entries).

Sub-pathway: glycerone phosphate from glycerol (oxidative route)
Step 2 of 2: glycerone kinase (EC 2.7.1.29); triokinase (EC 2.7.1.28). Genes: TRUGW13939_05491 (A0A7H8QWG3), TRUGW13939_05334 (A0A7H8QZQ8)
  dihydroxyacetone + ATP = dihydroxyacetone phosphate + ADP + H(+) [RHEA:15773]
  D-glyceraldehyde + ATP = D-glyceraldehyde 3-phosphate + ADP + H(+) [RHEA:13941]

Pathway: glycerol fermentation (polyol metabolism) in Talaromyces rugulosus.
